Organism: Phalaenopsis equestris
Source: PlantRegMap

Genes with the motif in their promoter (503):
PEQU_00026, PEQU_00055, PEQU_00114, PEQU_00151, PEQU_00166, PEQU_00223, PEQU_00224, PEQU_00291, PEQU_00308, PEQU_00434, PEQU_00511, PEQU_00541, PEQU_00716, PEQU_00835, PEQU_00836, PEQU_00865, PEQU_01124, PEQU_01265, PEQU_01277, PEQU_01289, PEQU_01306, PEQU_01339, PEQU_01384, PEQU_01453, PEQU_01722,
PEQU_01818, PEQU_01837, PEQU_01887, PEQU_01893, PEQU_01925, PEQU_01941, PEQU_02055, PEQU_02103, PEQU_02142, PEQU_02328, PEQU_02409, PEQU_02439, PEQU_02467, PEQU_02516, PEQU_02517, PEQU_02534, PEQU_02565, PEQU_02633, PEQU_02680, PEQU_02729, PEQU_02787, PEQU_03027, PEQU_03124, PEQU_03198, PEQU_03234,
PEQU_03393, PEQU_03497, PEQU_03575, PEQU_03611, PEQU_03736, PEQU_03876, PEQU_03960, PEQU_03973, PEQU_04015, PEQU_04165, PEQU_04193, PEQU_04252, PEQU_04306, PEQU_04373, PEQU_04395, PEQU_04448, PEQU_04511, PEQU_04540, PEQU_04554, PEQU_04690, PEQU_04721, PEQU_04737, PEQU_04822, PEQU_04897, PEQU_05040,
PEQU_05054, PEQU_05059, PEQU_05137, PEQU_05270, PEQU_05475, PEQU_05493, PEQU_05704, PEQU_05725, PEQU_05740, PEQU_05764, PEQU_05891, PEQU_06070, PEQU_06125, PEQU_06133, PEQU_06259, PEQU_06265, PEQU_06345, PEQU_06350, PEQU_06379, PEQU_06381, PEQU_06424, PEQU_06486, PEQU_06538, PEQU_06553, PEQU_06621,
PEQU_06662, PEQU_06671, PEQU_06685, PEQU_06716, PEQU_06722, PEQU_06769, PEQU_06944, PEQU_06970, PEQU_06982, PEQU_07142, PEQU_07191, PEQU_07263, PEQU_07382, PEQU_07507, PEQU_07508, PEQU_07522, PEQU_07654, PEQU_07655, PEQU_07661, PEQU_07715, PEQU_07730, PEQU_07903, PEQU_07932, PEQU_07973, PEQU_08049,
PEQU_08109, PEQU_08170, PEQU_08226, PEQU_08234, PEQU_08269, PEQU_08610, PEQU_08672, PEQU_08678, PEQU_08773, PEQU_08778, PEQU_08886, PEQU_08947, PEQU_08948, PEQU_09019, PEQU_09022, PEQU_09050, PEQU_09169, PEQU_09186, PEQU_09213, PEQU_09287, PEQU_09294, PEQU_09353, PEQU_09359, PEQU_09476, PEQU_09544,
PEQU_09643, PEQU_09646, PEQU_09669, PEQU_09701, PEQU_09715, PEQU_09826, PEQU_09945, PEQU_10083, PEQU_10162, PEQU_10176, PEQU_10198, PEQU_10200, PEQU_10310, PEQU_10367, PEQU_10706, PEQU_10973, PEQU_10990, PEQU_11154, PEQU_11239, PEQU_11278, PEQU_11415, PEQU_11503, PEQU_11523, PEQU_11596, PEQU_11623,
PEQU_11650, PEQU_11762, PEQU_11784, PEQU_11786, PEQU_11967, PEQU_12012, PEQU_12018, PEQU_12030, PEQU_12129, PEQU_12148, PEQU_12153, PEQU_12280, PEQU_12439, PEQU_12471, PEQU_12523, PEQU_12539, PEQU_12542, PEQU_12602, PEQU_12705, PEQU_12742, PEQU_12841, PEQU_12995, PEQU_13112, PEQU_13114, PEQU_13196,
PEQU_13286, PEQU_13376, PEQU_13527, PEQU_13639, PEQU_13683, PEQU_13799, PEQU_13980, PEQU_13984, PEQU_13998, PEQU_14028, PEQU_14045, PEQU_14063, PEQU_14124, PEQU_14143, PEQU_14166, PEQU_14227, PEQU_14291, PEQU_14302, PEQU_14382, PEQU_14403, PEQU_14410, PEQU_14425, PEQU_14555, PEQU_14751, PEQU_14785,
PEQU_14851, PEQU_15021, PEQU_15059, PEQU_15089, PEQU_15099, PEQU_15122, PEQU_15189, PEQU_15474, PEQU_15677, PEQU_15685, PEQU_15711, PEQU_15714, PEQU_15777, PEQU_15816, PEQU_15839, PEQU_16046, PEQU_16142, PEQU_16204, PEQU_16216, PEQU_16235, PEQU_16344, PEQU_16406, PEQU_16409, PEQU_16436, PEQU_16454,
PEQU_16491, PEQU_16521, PEQU_16702, PEQU_16731, PEQU_16824, PEQU_17052, PEQU_17091, PEQU_17144, PEQU_17145, PEQU_17154, PEQU_17216, PEQU_17368, PEQU_17445, PEQU_17537, PEQU_17630, PEQU_17668, PEQU_17724, PEQU_17799, PEQU_17829, PEQU_17861, PEQU_17990, PEQU_18156, PEQU_18260, PEQU_18275, PEQU_18306,
PEQU_18331, PEQU_18374, PEQU_18513, PEQU_18678, PEQU_18781, PEQU_18831, PEQU_18900, PEQU_18901, PEQU_18974, PEQU_19067, PEQU_19142, PEQU_19169, PEQU_19261, PEQU_19291, PEQU_19397, PEQU_19426, PEQU_19484, PEQU_19529, PEQU_19588, PEQU_19642, PEQU_19731, PEQU_19783, PEQU_19867, PEQU_19994, PEQU_20018,
PEQU_20055, PEQU_20063, PEQU_20125, PEQU_20342, PEQU_20534, PEQU_20536, PEQU_20537, PEQU_20724, PEQU_20852, PEQU_20883, PEQU_20899, PEQU_20947, PEQU_21019, PEQU_21096, PEQU_21229, PEQU_21405, PEQU_21421, PEQU_21430, PEQU_21529, PEQU_21547, PEQU_21655, PEQU_21761, PEQU_21894, PEQU_21931, PEQU_21968,
PEQU_22428, PEQU_22471, PEQU_22492, PEQU_22607, PEQU_22686, PEQU_22733, PEQU_22902, PEQU_22918, PEQU_23015, PEQU_23075, PEQU_23587, PEQU_23628, PEQU_23697, PEQU_23762, PEQU_23806, PEQU_23947, PEQU_23958, PEQU_24163, PEQU_24190, PEQU_24191, PEQU_24359, PEQU_24383, PEQU_24388, PEQU_24477, PEQU_24564,
PEQU_24575, PEQU_24597, PEQU_24703, PEQU_24990, PEQU_24994, PEQU_25028, PEQU_25052, PEQU_25320, PEQU_25323, PEQU_25433, PEQU_25444, PEQU_25499, PEQU_25667, PEQU_25752, PEQU_25849, PEQU_25852, PEQU_26151, PEQU_26376, PEQU_26384, PEQU_26460, PEQU_26467, PEQU_26480, PEQU_26737, PEQU_27040, PEQU_27245,
PEQU_27295, PEQU_27341, PEQU_27469, PEQU_27600, PEQU_27674, PEQU_27738, PEQU_27925, PEQU_27966, PEQU_28026, PEQU_28109, PEQU_28485, PEQU_28516, PEQU_28614, PEQU_28935, PEQU_29269, PEQU_29321, PEQU_29431, PEQU_29446, PEQU_29531, PEQU_29610, PEQU_29641, PEQU_29653, PEQU_29656, PEQU_29741, PEQU_29742,
PEQU_29844, PEQU_30146, PEQU_30321, PEQU_30363, PEQU_30529, PEQU_30590, PEQU_30603, PEQU_30693, PEQU_31375, PEQU_31403, PEQU_31411, PEQU_31789, PEQU_31802, PEQU_32110, PEQU_32374, PEQU_32584, PEQU_32626, PEQU_32660, PEQU_32661, PEQU_32690, PEQU_33029, PEQU_33114, PEQU_33466, PEQU_33484, PEQU_33572,
PEQU_33633, PEQU_33733, PEQU_33828, PEQU_33858, PEQU_33971, PEQU_33995, PEQU_34318, PEQU_34342, PEQU_34378, PEQU_34581, PEQU_34740, PEQU_34829, PEQU_35042, PEQU_35307, PEQU_35388, PEQU_35699, PEQU_35700, PEQU_35701, PEQU_35908, PEQU_35916, PEQU_36116, PEQU_36192, PEQU_36764, PEQU_36810, PEQU_36820,
PEQU_36862, PEQU_37120, PEQU_37140, PEQU_37300, PEQU_37505, PEQU_37512, PEQU_37593, PEQU_37596, PEQU_37815, PEQU_37856, PEQU_38199, PEQU_38284, PEQU_38315, PEQU_38320, PEQU_38424, PEQU_38537, PEQU_38584, PEQU_38672, PEQU_38704, PEQU_38805, PEQU_38815, PEQU_38894, PEQU_38965, PEQU_39046, PEQU_39049,
PEQU_39132, PEQU_39134, PEQU_39153, PEQU_39186, PEQU_39229, PEQU_39332, PEQU_39349, PEQU_39412, PEQU_39462, PEQU_39873, PEQU_40066, PEQU_40338, PEQU_40699, PEQU_40981, PEQU_40983, PEQU_41004, PEQU_41028, PEQU_41130, PEQU_41170, PEQU_41333, PEQU_41524, PEQU_41618, PEQU_41673, PEQU_41721, PEQU_41910,
PEQU_42021, PEQU_42098, PEQU_42250

Regulon: PEQU_07286 targets
